Pathway: Protein export - Sinirhodobacter sp. HNIBRBA609
KEGG pathway sinr03060
Organism: Sinirhodobacter sp. HNIBRBA609 (Prokaryotes > Bacteria > Alphaproteobacteria > Paenirhodobacter)
Projected from a reference pathway through KEGG orthologs, so not all of it need apply to this organism.
Class: Genetic Information Processing > Folding, sorting and degradation

Genes
  secY (O5O51_02870): preprotein translocase subunit SecY [K03076]
  secE (O5O51_02670): preprotein translocase subunit SecE [K03073]
  secG (O5O51_04300): preprotein translocase subunit SecG [K03075]
  secD (O5O51_07360): protein translocase subunit SecD [K03072]
  secF (O5O51_07365): protein translocase subunit SecF [K03074]
  yajC (O5O51_07355): preprotein translocase subunit YajC [K03210]
  yidC (O5O51_13275): membrane protein insertase YidC [K03217]
  secA (O5O51_15035): preprotein translocase subunit SecA [K03070; EC 7.4.2.8]
  secB (O5O51_00575): protein-export chaperone SecB [K03071]
  ffh (O5O51_01295): signal recognition particle protein [K03106; EC 3.6.5.4]
  ffs (O5O51_02395): signal recognition particle sRNA small type [K01983]
  ftsY (O5O51_04400): signal recognition particle-docking protein FtsY [K03110]
  O5O51_06230: twin-arginine translocase TatA/TatE family subunit [K03116]
  tatB (O5O51_06235): Sec-independent protein translocase protein TatB [K03117]
  tatC (O5O51_06240): twin-arginine translocase subunit TatC [K03118]
  lepB (O5O51_02520): signal peptidase I [K03100; EC 3.4.21.89]
  lspA (O5O51_14755): signal peptidase II [K03101; EC 3.4.23.36]
